7,8-dihydroneopterin triphosphate biosynthesis in Coleophoma cylindrospora

Class: Cofactor biosynthesis. Proteins placed by automatic annotation (unreviewed entries).

Sub-pathway: 7,8-dihydroneopterin triphosphate from GTP
Step 1 of 1: GTP cyclohydrolase I (EC 3.5.4.16). Genes: BP6252_00377 (A0A3D8SPV7)
  GTP + H2O = 7,8-dihydroneopterin 3'-triphosphate + formate + H(+) [RHEA:17473]
